Pathway: Exopolysaccharide biosynthesis - Erysipelothrix sp. HDW6C
KEGG pathway erd00543
Organism: Erysipelothrix sp. HDW6C (Prokaryotes > Bacteria > other Bacillota > Erysipelothrix)
Derived from the reference map by orthology, which does not show that the pathway is active here.
Class: Metabolism > Glycan biosynthesis and metabolism

Extracellular polysaccharides or exopolysaccharides (EPS) are diverse macromolecules synthesized by microorganisms and secreted into the surrounding environment. Major parts of biofilms for bacterial communities are formed by exopolysaccharides, such as colonic acid, alginate, Psl polysaccharide, poly-N-acetyl-glucosamine and vibrio polysaccharide. Other examples of EPSs include amylovoran and stewartan in plant-pathogenic bacteria, as well as industrially used xanthan.

Genes
  G7062_06990: glycosyltransferase [K13684; EC 2.4.-.-]
  cysE (G7062_09540): serine O-acetyltransferase [K00640; EC 2.3.1.30]
